One subsystem of EMBL GEMs Erwinia teleogrylli SCU B244, a genome-scale metabolic model of Erwinia teleogrylli SCU B244: 11 reactions and 12 genes.
The model file names no subsystems; reactions are grouped by the subsystem or pathway that their identifiers have in BiGG, VMH, KEGG or MetaCyc, so a group may be only a fragment of its pathway.

reaction | equation | compartment | EC | gene rule | PMID
Allantoate amidinohydrolase  reversible | Allantoate + H2O ⇌ (-)-Ureidoglycolate + Urea | cytosol | 3.5.3.4 | WP_058913310.1 | -
Phosphoribosylpyrophosphate synthetase | ATP + Alpha-D-Ribose 5-phosphate ⇌ AMP + H+ + 5-Phospho-alpha-D-ribose 1-diphosphate | cytosol | 2.7.6.1 | WP_058910749.1 or WP_058912991.1 | -
ATP phosphoribosyltransferase | ATP + 5-Phospho-alpha-D-ribose 1-diphosphate → Diphosphate + 1-(5-Phosphoribosyl)-ATP | cytosol | 2.4.2.17 | WP_058914179.1 | -
Phosphoribosyl-ATP pyrophosphatase | H2O + 1-(5-Phosphoribosyl)-ATP → H+ + Diphosphate + 1-(5-Phosphoribosyl)-AMP | cytosol | 3.6.1.31 | WP_058914172.1 | -
Phosphoribosyl-AMP cyclohydrolase | H2O + 1-(5-Phosphoribosyl)-AMP → 1-(5-Phosphoribosyl)-5-[(5-phosphoribosylamino)methylideneamino]imidazole-4-carboxamide | cytosol | 3.5.4.19 | WP_058914172.1 | -
1-(5-phosphoribosyl)-5-[(5-phosphoribosylamino)methylideneamino)imidazole-4-carboxamide isomerase | 1-(5-Phosphoribosyl)-5-[(5-phosphoribosylamino)methylideneamino]imidazole-4-carboxamide ⇌ 5-[(5-phospho-1-deoxyribulos-1-ylamino)methylideneamino]-1-(5-phosphoribosyl)imidazole-4-carboxamide | cytosol | 5.3.1.16 | WP_058914174.1 | -
Imidazole-glycerol-3-phosphate synthase | L-Glutamine + 5-[(5-phospho-1-deoxyribulos-1-ylamino)methylideneamino]-1-(5-phosphoribosyl)imidazole-4-carboxamide → 5-Amino-1-(5-Phospho-D-ribosyl)imidazole-4-carboxamide + D-erythro-1-(Imidazol-4-yl)glycerol 3-phosphate + L-Glutamate + H+ | cytosol | 4.1.3.- | WP_058914173.1 and WP_058914175.1 | -
Imidazoleglycerol-phosphate dehydratase | D-erythro-1-(Imidazol-4-yl)glycerol 3-phosphate → H2O + 3-(Imidazol-4-yl)-2-oxopropyl phosphate | cytosol | 4.2.1.19 | WP_058914176.1 | -
Histidinol-phosphate transaminase | L-Glutamate + 3-(Imidazol-4-yl)-2-oxopropyl phosphate → 2-Oxoglutarate + L-Histidinol phosphate | cytosol | 2.6.1.9 | WP_058912127.1 or WP_058914177.1 | -
Histidinol-phosphatase | H2O + L-Histidinol phosphate → L-Histidinol + Phosphate | cytosol | 3.1.3.15 | WP_058914176.1 | -
Histidinol dehydrogenase | H2O + L-Histidinol + 2 NAD+ → 3 H+ + L-Histidine + 2 NADH | cytosol | 1.1.1.23 | WP_058914178.1 | -

Genes: WP_058913310.1, WP_058914179.1, WP_058914178.1, WP_058914176.1, WP_058912127.1, WP_058914177.1, WP_058914173.1, WP_058914175.1, WP_058914172.1, WP_058914174.1, WP_058910749.1, WP_058912991.1

Subsystem: Histidine metabolism